MapMan bin: Photosynthesis > photophosphorylation > photosystem II > PS-II complex > component PsbTc
Species: Spirodela polyrhiza
Database: MapMan bin assignment (PLAZA 5.0)
Identifier: 1.1.1.2.9
Parent bin: Photosynthesis > photophosphorylation > photosystem II > PS-II complex

Genes assigned to this bin (1):
- Spipo0G0110500
